Organism: Oryza alta
Source: MapMan bin assignment (PLAZA 5.0)

Substrate adaptor of SCF E3 ubiquitin ligase complex (6):
GWHGAZTO073583, GWHGAZTO064413, GWHGAZTO089030, GWHGAZTO068325, GWHGAZTO012349, GWHGAZTO016575

Regulator protein (2):
GWHGAZTO040915, GWHGAZTO053546

MapMan bin: External stimuli response > light > UV-A/blue light > zeitlupe-mediated photoperception
Identifier: 26.1.2.3
Parent bin: External stimuli response > light > UV-A/blue light
Child terms with annotated genes: External stimuli response > light > UV-A/blue light > zeitlupe-mediated photoperception > substrate adaptor of SCF E3 ubiquitin ligase complex (ADO) (6); External stimuli response > light > UV-A/blue light > zeitlupe-mediated photoperception > regulator protein (GIGANTEA) (2)
